Organism: Tepidibacter thalassicus DSM 15285. Proteins placed by automatic annotation (unreviewed entries).

Sub-pathway: acetyl-CoA from acetate
Step 1 of 2: acetate kinase (EC 2.7.2.1). Genes: ackA (SAMN02744040_00804, A0A1M5Q5G7)
  acetate + ATP = acetyl phosphate + ADP [RHEA:11352]

Pathway: acetyl-CoA biosynthesis (metabolic intermediate biosynthesis) in Tepidibacter thalassicus DSM 15285.
